CTP biosynthesis via de novo pathway in Camellia sinensis

Class: Pyrimidine metabolism. Proteins placed by automatic annotation (unreviewed entries).

Sub-pathway: CTP from UDP
Step 2 of 2: CTP synthase (glutamine hydrolyzing) (EC 6.3.4.2). Genes: HYC85_032300 (A0A7J7FTJ9), HYC85_018801 (A0A7J7GZ01), HYC85_013121 (A0A7J7H5N6)
  UTP + L-glutamine + ATP + H2O = CTP + L-glutamate + ADP + phosphate + 2 H(+) [RHEA:26426]

Not placed at a step:
Other members. Genes: HYC85_021834 (A0A7J7GJJ9), HYC85_006811 (A0A7J7HN09), HYC85_000131 (A0A7J7I1I8)
